# Inflammatory mediator regulation of TRP channels - Cebus imitator (Panamanian white-faced capuchin)
KEGG pathway cimi04750
Organism: Cebus imitator (Panamanian white-faced capuchin) (Eukaryotes > Animals > Mammals > Primates)
The steps and any description are KEGG's general ones. This genome's genes are matched to them by orthology.
Class: Organismal Systems > Sensory system

## Interactions and regulation (reference wiring, genes placed by orthology)
  Key: -> activation, -| inhibition, => induced expression, =| repressed expression, --- binding, -+- dissociation, ..> indirect effect, -/- lost interaction, ... state change.
  Prostaglandin E2 -> PTGER2/PTGER4
  PTGER2/PTGER4 -> GNAS/108285920 [GNAS]/108298696 [GNAS]
  GNAS/108285920 [GNAS]/108298696 [GNAS] -> ADCY1 group (ADCY1, ADCY2, ADCY3, ADCY4, ADCY5, ADCY6, ADCY7, ADCY8, ADCY9)
  ADCY1 group -> 3',5'-Cyclic AMP
  3',5'-Cyclic AMP -> PRKACA group (PRKACA, PRKACB, PRKACG, 108284294 [PKA], 108309036 [PKA])
  PRKACA group -> TRPV1 (phosphorylation)
  PRKACA group -> TRPV4 (indirect effect)
  PRKACA group -| TRPM8 (indirect effect)
  Serotonin -> HTR2C/HTR2B/HTR2A
  HTR2C/HTR2B/HTR2A -> GNAQ
  GNAQ -> PLA2G4F group (PLA2G4F, PLA2G4A, PLA2G4D, PLA2G4B, PLA2G4E, PLA2G6); PLCB1 group (PLCB1, PLCB4, PLCB2, PLCB3)
  PLA2G4F group -> Arachidonate
  PLCB1 group -> D-myo-Inositol 1,4,5-trisphosphate; Diacylglycerol
  D-myo-Inositol 1,4,5-trisphosphate -> ITPR1/ITPR2/ITPR3
  Diacylglycerol -> PRKCE
  PRKCE -> PPP1CA group (PPP1CA, PPP1CC, PPP1CB, 108297310 [PPP1C]); TRPV1
  PRKCE -> TRPA1 (phosphorylation)
  PPP1CA group -| TRPM8 (dephosphorylation)
  KNG1 -> BDKRB1/BDKRB2
  BDKRB1/BDKRB2 -> GNAQ
  PLA2G4F group -> Arachidonate/(5Z,7E,9E,14Z,17Z)-Icosapentaenoate; Lysophospholipid
  Arachidonate/(5Z,7E,9E,14Z,17Z)-Icosapentaenoate -| TRPM8
  Lysophospholipid -> TRPM8
  5,6-EET/8,9-EET -> TRPV4
  F2RL1 -> GNAQ
  Diacylglycerol -> PRKCA group (PRKCA, PRKCB, PRKCG, PRKCD, PRKCE, PRKCH, PRKCQ)
  PRKCA group -> TRPV4 (phosphorylation)
  Histamine -> HRH1
  HRH1 -> GNAQ
  ATP -> P2RY2
  P2RY2 -> GNAQ
  Calcium cation -> PRKCE; TRPA1
  12(S)-HPETE -> TRPV1
  H+ -> TRPV1; ASIC1 group (ASIC1, ASIC3, ASIC4, ASIC5, 108313593 [ASIC2])
  Calcium cation -> TRPV1; CALM3 group (CALM3, CALM2, CALML5, CALML3, CALML4, CALML6)
  CALM3 group -> CAMK2D group (CAMK2D, CAMK2B, CAMK2A, 108313439 [CAMK2], 108318509 [CAMK2])
  CAMK2D group -> TRPV1 (phosphorylation)
  Capsaicin -> TRPV1
  12(S)-HPETE/15(S)-HPETE/5(S)-HETE -> TRPV1
  Phorbol -> TRPV4
  IL1B -> IL1R1/IL1RAP
  IL1R1/IL1RAP -> MAP2K3/MAP2K6 (indirect effect)
  MAP2K3/MAP2K6 -> MAPK11 group (MAPK11, MAPK12, MAPK13, MAPK14, MAPK8, MAPK9, MAPK10)
  MAPK11 group -> TRPV1 (indirect effect)
  Resiniferatoxin -> TRPV1
  N-Arachidonyldopamine -> TRPV1
  Anandamide -> TRPV1
  Ethanol -> TRPV1
  IGF1 -> TRPV2
  (-)-Menthol -> TRPM8
  Icilin -> TRPM8
  1,8-Cineole -> TRPM8
  Cinnamaldehyde -> TRPA1
  Allyl isothiocyanate -> TRPA1
  Allicin -> TRPA1
  NGF -> NTRK1
  NTRK1 -> PLCG1/PLCG2; PIK3CD group (PIK3CD, PIK3CA, PIK3CB, PIK3R2, PIK3R1, PIK3R3)
  PIK3CD group -> PRKCD
  PRKCD -> SRC
  SRC -> TRPV1 (phosphorylation)
  TRPV1 -> TRPV1 (indirect effect)
  PLCG1/PLCG2 -> Diacylglycerol; D-myo-Inositol 1,4,5-trisphosphate
  PRKCE -> TRPV1 (phosphorylation)
  (+)-Camphor/(-)-Camphor -> TRPV3
  2-Aminoethyl diphenylborinate -> TRPV3
  Icilin -> TRPA1

## Genes
  ALOX12 (108306615): polyunsaturated fatty acid lipoxygenase ALOX12 [K00458; EC 1.13.11.31]
  PIK3CD (108286022): phosphatidylinositol 4,5-bisphosphate 3-kinase catalytic subunit delta isoform isoform X1 [K00922; EC 2.7.1.153]
  PIK3CA (108287732): phosphatidylinositol 4,5-bisphosphate 3-kinase catalytic subunit alpha isoform [K00922; EC 2.7.1.153]
  PIK3CB (108300786): phosphatidylinositol 4,5-bisphosphate 3-kinase catalytic subunit beta isoform isoform X1 [K00922; EC 2.7.1.153]
  PLCG1 (108291487): 1-phosphatidylinositol 4,5-bisphosphate phosphodiesterase gamma-1 [K01116; EC 3.1.4.11]
  CALM3 (108283821): calmodulin-3 [K02183]
  CALM2 (108292098): calmodulin-2 isoform X1 [K02183]
  CALML5 (108292329): calmodulin-like protein 5 [K02183]
  CALML3 (108292331): calmodulin-like protein 3 [K02183]
  CALML4 (108292617): LOW QUALITY PROTEIN: calmodulin-like protein 4 [K02183]
  CALML6 (108314009): calmodulin-like protein 6 [K02183]
  NGF (108301149): beta-nerve growth factor [K02582]
  PIK3R2 (108284538): phosphatidylinositol 3-kinase regulatory subunit beta [K02649]
  PIK3R1 (108295514): phosphatidylinositol 3-kinase regulatory subunit alpha isoform X1 [K02649]
  PIK3R3 (108312772): phosphatidylinositol 3-kinase regulatory subunit gamma isoform X1 [K02649]
  PRKCA (108281637): protein kinase C alpha type [K02677; EC 2.7.11.13]
  NTRK1 (108290257): high affinity nerve growth factor receptor [K03176; EC 2.7.10.1]
  KNG1 (108311051): kininogen-1 [K03898]
  BDKRB1 (108304115): B1 bradykinin receptor [K03915]
  BDKRB2 (108304114): B2 bradykinin receptor [K03916]
  HRH1 (108284650): histamine receptor H1 [K04149]
  HTR2C (108293377): 5-hydroxytryptamine receptor 2 [K04157]
  HTR2B (108304749): 5-hydroxytryptamine receptor 2 [K04157]
  HTR2A (108309559): 5-hydroxytryptamine receptor 2 [K04157]
  F2RL1 (108303736): coagulation factor II (thrombin) receptor-like 1 [K04234]
  PTGER2 (108291932): prostaglandin E receptor 2 [K04259]
  PTGER4 (108307682): prostaglandin E2 receptor EP4 subtype [K04261]
  P2RY2 (108307543): P2Y purinoceptor 2 [K04269]
  PRKACA (108281936): cAMP-dependent protein kinase catalytic subunit alpha isoform X1 [K04345; EC 2.7.11.11]
  PRKACB (108283458): cAMP-dependent protein kinase catalytic subunit beta isoform X1 [K04345; EC 2.7.11.11]
  108284294: LOW QUALITY PROTEIN: cAMP-dependent protein kinase catalytic subunit gamma-like [K04345; EC 2.7.11.11]
  108309036: LOW QUALITY PROTEIN: cAMP-dependent protein kinase catalytic subunit gamma-like [K04345; EC 2.7.11.11]
  PRKACG (108314512): LOW QUALITY PROTEIN: cAMP-dependent protein kinase catalytic subunit gamma [K04345; EC 2.7.11.11]
  IL1R1 (108317428): interleukin-1 receptor type 1 isoform X1 [K04386]
  MAP2K3 (108290685): dual specificity mitogen-activated protein kinase kinase 3 isoform X1 [K04432; EC 2.7.12.2]
  MAP2K6 (108281677): dual specificity mitogen-activated protein kinase kinase 6 isoform X1 [K04433; EC 2.7.12.2]
  MAPK8 (108286678): mitogen-activated protein kinase 8 isoform X1 [K04440; EC 2.7.11.24]
  MAPK9 (108295228): mitogen-activated protein kinase 9 isoform X2 [K04440; EC 2.7.11.24]
  MAPK10 (108315696): mitogen-activated protein kinase 10 isoform X1 [K04440; EC 2.7.11.24]
  MAPK11 (108286818): mitogen-activated protein kinase 11 isoform X1 [K04441; EC 2.7.11.24]
  MAPK12 (108286819): mitogen-activated protein kinase 12 isoform X1 [K04441; EC 2.7.11.24]
  MAPK13 (108300002): mitogen-activated protein kinase 13 [K04441; EC 2.7.11.24]
  MAPK14 (108300003): mitogen-activated protein kinase 14 isoform X1 [K04441; EC 2.7.11.24]
  CAMK2D (108290441): calcium/calmodulin-dependent protein kinase type II subunit delta isoform X1 [K04515; EC 2.7.11.17]
  CAMK2B (108293811): calcium/calmodulin-dependent protein kinase type II subunit beta isoform X1 [K04515; EC 2.7.11.17]
  CAMK2A (108306397): calcium/calmodulin-dependent protein kinase type II subunit alpha isoform X1 [K04515; EC 2.7.11.17]
  108313439: calcium/calmodulin-dependent protein kinase type II subunit delta-like [K04515; EC 2.7.11.17]
  108318509: calcium/calmodulin-dependent protein kinase type II subunit gamma isoform X1 [K04515; EC 2.7.11.17]
  IL1B (108318634): interleukin-1 beta [K04519]
  GNAS (108285919): guanine nucleotide-binding protein G(s) subunit alpha isoform X5 [K04632]
  108285920: neuroendocrine secretory protein 55 [K04632]
  108298696: LOW QUALITY PROTEIN: guanine nucleotide-binding protein G(s) subunit alpha-like [K04632]
  GNAQ (108314366): guanine nucleotide-binding protein G(q) subunit alpha [K04634]
  IL1RAP (108302897): interleukin 1 receptor accessory protein [K04723]
  108313593: acid-sensing ion channel 2 [K04828]
  ASIC1 (108316077): acid-sensing ion channel 1 [K04829]
  ASIC3 (108297742): acid-sensing ion channel 3 [K04830]
  ASIC4 (108309113): acid-sensing ion channel 4 [K04831]
  ASIC5 (108302347): acid-sensing ion channel 5 [K04832]
  ITPR1 (108292033): inositol 1,4,5-trisphosphate receptor type 1 isoform X1 [K04958]
  ITPR2 (108288162): inositol 1,4,5-trisphosphate receptor type 2 isoform X1 [K04959]
  ITPR3 (108300031): inositol 1,4,5-trisphosphate receptor type 3 isoform X3 [K04960]
  TRPV2 (108281290): transient receptor potential cation channel subfamily V member 2 isoform X1 [K04971]
  TRPV3 (108291748): transient receptor potential cation channel subfamily V member 3 [K04972]
  TRPV4 (108313348): transient receptor potential cation channel subfamily V member 4 isoform X1 [K04973]
  TRPM8 (108310647): transient receptor potential cation channel subfamily M member 8 [K04983]
  TRPA1 (108315248): transient receptor potential cation channel subfamily A member 1 [K04984]
  TRPV1 (108291746): transient receptor potential cation channel subfamily V member 1 [K05222]
  IGF1 (108294842): insulin-like growth factor I isoform X2 [K05459]
  SRC (108291826): proto-oncogene tyrosine-protein kinase Src isoform X1 [K05704; EC 2.7.10.2]
  PLCB1 (108300913): 1-phosphatidylinositol 4,5-bisphosphate phosphodiesterase beta-1 isoform X1 [K05858; EC 3.1.4.11]
  PLCB4 (108300966): 1-phosphatidylinositol 4,5-bisphosphate phosphodiesterase beta-4 isoform X2 [K05858; EC 3.1.4.11]
  PLCB2 (108306142): 1-phosphatidylinositol 4,5-bisphosphate phosphodiesterase beta-2 isoform X1 [K05858; EC 3.1.4.11]
  PLCB3 (108310295): 1-phosphatidylinositol 4,5-bisphosphate phosphodiesterase beta-3 isoform X1 [K05858; EC 3.1.4.11]
  PLCG2 (108313460): 1-phosphatidylinositol 4,5-bisphosphate phosphodiesterase gamma-2 isoform X1 [K05859; EC 3.1.4.11]
  PRKCD (108304989): protein kinase C delta type [K06068; EC 2.7.11.13]
  108297310: LOW QUALITY PROTEIN: serine/threonine-protein phosphatase PP1-gamma catalytic subunit-like [K06269; EC 3.1.3.16]
  PPP1CA (108310362): serine/threonine-protein phosphatase PP1-alpha catalytic subunit [K06269; EC 3.1.3.16]
  PPP1CC (108313709): serine/threonine-protein phosphatase PP1-gamma catalytic subunit [K06269; EC 3.1.3.16]
  PPP1CB (108315960): serine/threonine-protein phosphatase PP1-beta catalytic subunit [K06269; EC 3.1.3.16]
  CYP2C76 (108282285): cytochrome P450 2C3-like isoform X1 [K07413; EC 1.14.14.1]
  CYP2J2 (108314910): cytochrome P450 2J2 isoform X1 [K07418; EC 1.14.14.1, 1.14.14.73, 1.14.14.74, 1.14.14.75]
  CYP4A11 (108312793): cytochrome P450 4A11 isoform X1 [K07425; EC 1.14.14.80]
  ADCY1 (108301433): adenylate cyclase type 1 [K08041; EC 4.6.1.1]
  ADCY2 (108281387): adenylate cyclase type 2 [K08042; EC 4.6.1.1]
  ADCY3 (108303190): adenylate cyclase type 3 isoform X1 [K08043; EC 4.6.1.1]
  ADCY4 (108297937): adenylate cyclase type 4 isoform X2 [K08044; EC 4.6.1.1]
  ADCY5 (108288965): adenylate cyclase type 5 isoform X1 [K08045; EC 4.6.1.1]
  ADCY6 (108316024): LOW QUALITY PROTEIN: adenylate cyclase type 6 [K08046; EC 4.6.1.1]
  ADCY7 (108305477): adenylate cyclase type 7 [K08047; EC 4.6.1.1]
  ADCY8 (108283815): adenylate cyclase type 8 isoform X1 [K08048; EC 4.6.1.1]
  ADCY9 (108286553): adenylate cyclase type 9 isoform X1 [K08049; EC 4.6.1.1]
  PLA2G4F (108294429): cytosolic phospholipase A2 zeta [K16342; EC 3.1.1.4]
  PLA2G4A (108301380): cytosolic phospholipase A2 [K16342; EC 3.1.1.4]
  PLA2G4D (108306117): cytosolic phospholipase A2 delta [K16342; EC 3.1.1.4]
  PLA2G4B (108306197): cytosolic phospholipase A2 beta isoform X4 [K16342; EC 3.1.1.4]
  PLA2G4E (108306204): cytosolic phospholipase A2 epsilon [K16342; EC 3.1.1.4]
  PLA2G6 (108289504): 85/88 kDa calcium-independent phospholipase A2 isoform X1 [K16343; EC 3.1.1.4]
  PRKCE (108292079): protein kinase C epsilon type isoform X1 [K18050; EC 2.7.11.13]
  PRKCH (108308209): protein kinase C eta type [K18051; EC 2.7.11.13]
  PRKCQ (108292349): protein kinase C theta type isoform X1 [K18052; EC 2.7.11.13]
  PRKCB (108308532): protein kinase C beta type isoform X1 [K19662; EC 2.7.11.13]
  PRKCG (108282129): protein kinase C gamma type [K19663; EC 2.7.11.13]
